Protein homeostasis > ubiquitin-proteasome system > ubiquitin-fold protein deconjugation > ubiquitin deconjugation > UBP deubiquitinase activities > deubiquitinase (UBP3-4)
Zoysia japonica ssp. nagirizaki, MapMan bin assignment (PLAZA 5.0)

Identifier: 19.2.3.1.1.2
Parent bin: Protein homeostasis > ubiquitin-proteasome system > ubiquitin-fold protein deconjugation > ubiquitin deconjugation > UBP deubiquitinase activities

Genes assigned to this bin (2):
- Zjn_sc00003.1.g09820.1.sm.mkhc
- Zjn_sc00006.1.g01810.1.sm.mkhc
